Organism: Miscanthus sinensis
Source: MapMan bin assignment (PLAZA 5.0)

Genes assigned to this bin (6):
Misin02G103200, Misin02G103100, Misin01G114600, Misin06G008000, Misin05G017900, Misin01G114500

MapMan bin: Phytohormone action > ethylene > perception and signal transduction > signal transducer (EIN2)
Identifier: 11.5.2.6
Parent bin: Phytohormone action > ethylene > perception and signal transduction
